Pathway: Arginine biosynthesis - Anaerotignum sp. MB30-C6
KEGG pathway anv00220
Organism: Anaerotignum sp. MB30-C6 (Prokaryotes > Bacteria > Clostridia > Anaerotignum)
The steps and any description are KEGG's general ones. This genome's genes are matched to them by orthology.
Class: Metabolism > Amino acid metabolism

## Ornithine biosynthesis, glutamate => ornithine (module M00028, complete in this genome)
1. L-Glutamate => N-Acetyl-L-glutamate. Acetyl-CoA + L-Glutamate <=> CoA + N-Acetyl-L-glutamate (R00259, EC 2.3.1.1). Catalysed by glutamate N-acetyltransferase / amino-acid N-acetyltransferase: argJ (RBQ60_00205).
2. N-Acetyl-L-glutamate => N-Acetyl-L-glutamate 5-phosphate. ATP + N-Acetyl-L-glutamate <=> ADP + N-Acetyl-L-glutamate 5-phosphate (R02649, EC 2.7.2.8). Catalysed by acetylglutamate kinase: argB (RBQ60_00200).
3. N-Acetyl-L-glutamate 5-phosphate => N-Acetyl-L-glutamate 5-semialdehyde. N-Acetyl-L-glutamate 5-semialdehyde + Orthophosphate + NADP+ <=> N-Acetyl-L-glutamate 5-phosphate + NADPH + H+ (R03443, EC 1.2.1.38). Catalysed by N-acetyl-gamma-glutamyl-phosphate reductase: argC (RBQ60_00210).
4. N-Acetyl-L-glutamate 5-semialdehyde => N-Acetylornithine. N-Acetylornithine + 2-Oxoglutarate <=> N-Acetyl-L-glutamate 5-semialdehyde + L-Glutamate (R02283, EC 2.6.1.11). Catalysed by acetylornithine/N-succinyldiaminopimelate aminotransferase: RBQ60_00195.
5. N-Acetylornithine <=> L-Ornithine. N-Acetylornithine + L-Glutamate <=> L-Ornithine + N-Acetyl-L-glutamate (R02282, EC 2.3.1.35). Catalysed by glutamate N-acetyltransferase / amino-acid N-acetyltransferase: argJ.

## Arginine biosynthesis, ornithine => arginine (module M00844, complete in this genome)
1. Carbamoyl phosphate + L-Ornithine => L-Citrulline. Carbamoyl phosphate + L-Ornithine <=> Orthophosphate + L-Citrulline (R01398, EC 2.1.3.3). Catalysed by ornithine carbamoyltransferase: argF (RBQ60_00190).
2. L-Citrulline + L-Aspartate => N-(L-Arginino)succinate. ATP + L-Citrulline + L-Aspartate <=> AMP + Diphosphate + N-(L-Arginino)succinate (R01954, EC 6.3.4.5). Catalysed by argininosuccinate synthase: RBQ60_14875.
3. N-(L-Arginino)succinate => L-Arginine + Fumarate. N-(L-Arginino)succinate <=> Fumarate + L-Arginine (R01086, EC 4.3.2.1). Catalysed by argininosuccinate lyase: argH (RBQ60_14880).

## Ornithine-ammonia cycle (module M00978, partly present)
1. Ammonia => L-Glutamine. ATP + L-Glutamate + Ammonia <=> ADP + Orthophosphate + L-Glutamine (R00253, EC 6.3.1.2). Catalysed by glutamine synthetase: RBQ60_05445, RBQ60_10420.
2. L-Glutamine => Carbamoyl phosphate. 2 ATP + L-Glutamine + HCO3- + H2O <=> 2 ADP + Orthophosphate + L-Glutamate + Carbamoyl phosphate (R00575, EC 6.3.5.5). Catalysed by carbamoyl-phosphate synthase large subunit: carB (RBQ60_00180), carB (RBQ60_03280); carbamoyl-phosphate synthase small subunit: RBQ60_00185.
3. Carbamoyl phosphate => L-Citrulline. Reaction R01398 (argF), as in step 1 of module M00844.
4. L-Citrulline => N-(L-Arginino)succinate. Reaction R01954 (RBQ60_14875), as in step 2 of module M00844.
5. N-(L-Arginino)succinate => L-Arginine. Reaction R01086 (argH), as in step 3 of module M00844.
6. L-Arginine => CO2 + Ammonia. Reaction R13308. No gene is listed for this step.

## Further reactions
- L-Glutamate <=> Ammonia. L-Glutamate + NADP+ + H2O <=> 2-Oxoglutarate + Ammonia + NADPH + H+ (R00248, EC 1.4.1.4). Catalysed by glutamate dehydrogenase (NADP+): gdhA (RBQ60_00780), gdhA (RBQ60_02045).
- L-Glutamine => Ammonia. L-Glutamine + H2O <=> L-Glutamate + Ammonia (R00256, EC 6.3.5.5). Catalysed by carbamoyl-phosphate synthase large subunit: carB; carbamoyl-phosphate synthase small subunit: RBQ60_00185.
- 2-Oxoglutarate => L-Glutamate. L-Aspartate + 2-Oxoglutarate <=> Oxaloacetate + L-Glutamate (R00355, EC 2.6.1.1). Catalysed by aspartate aminotransferase: RBQ60_02975, RBQ60_10700; aspartate aminotransferase: RBQ60_11060.

## Modules complete in this genome
- Ornithine biosynthesis, glutamate => ornithine (M00028)
- Arginine biosynthesis, ornithine => arginine (M00844)
